Organism: Cecembia rubra. Proteins placed by automatic annotation (unreviewed entries).

Sub-pathway: L-tryptophan from chorismate
Step 2 of 5: anthranilate phosphoribosyltransferase (EC 2.4.2.18). Genes: trpD (CLV48_102293, A0A2P8EAL4)
  N-(5-phospho-beta-D-ribosyl)anthranilate + diphosphate = 5-phospho-alpha-D-ribose 1-diphosphate + anthranilate [RHEA:11768]
Step 3 of 5: phosphoribosylanthranilate isomerase (EC 5.3.1.24). Genes: trpF (CLV48_102295, A0A2P8EAH8)
  N-(5-phospho-beta-D-ribosyl)anthranilate = 1-(2-carboxyphenylamino)-1-deoxy-D-ribulose 5-phosphate [RHEA:21540]
Step 4 of 5: indole-3-glycerol-phosphate synthase (EC 4.1.1.48). Genes: CLV48_102294 (A0A2P8EAI3)
  1-(2-carboxyphenylamino)-1-deoxy-D-ribulose 5-phosphate + H(+) = (1S,2R)-1-C-(indol-3-yl)glycerol 3-phosphate + CO2 + H2O [RHEA:23476]
Step 5 of 5: tryptophan synthase (EC 4.2.1.20). Genes: trpA (CLV48_102297, A0A2P8EAI4), trpB (CLV48_102296, A0A2P8EAJ0)
  (1S,2R)-1-C-(indol-3-yl)glycerol 3-phosphate + L-serine = D-glyceraldehyde 3-phosphate + L-tryptophan + H2O [RHEA:10532]

Pathway: L-tryptophan biosynthesis (amino-acid biosynthesis) in Cecembia rubra.
